Purine nucleoside salvage in Rissa tridactyla

Class: Purine metabolism. Proteins placed by automatic annotation (unreviewed entries).

Member: purine-nucleoside phosphorylase (EC 2.4.2.1). Genes: Pnp_0 (RISTRI_R13375, A0A7L3T551)
  guanosine + phosphate = alpha-D-ribose 1-phosphate + guanine [RHEA:13233]
  inosine + phosphate = alpha-D-ribose 1-phosphate + hypoxanthine [RHEA:27646]
  2'-deoxyguanosine + phosphate = 2-deoxy-alpha-D-ribose 1-phosphate + guanine [RHEA:27738]
  2'-deoxyinosine + phosphate = 2-deoxy-alpha-D-ribose 1-phosphate + hypoxanthine [RHEA:27750]
